# DNA damage response > photoreactivation

Organism: Miscanthus sinensis
Source: MapMan bin assignment (PLAZA 5.0)

DNA damage response > photoreactivation > 6-4-type photolyase (UVR3) (3):
Misin07G085300, Misin07G085400, Misin08G088400

Identifier: 14.9
Parent bin: DNA damage response
Child terms with annotated genes: DNA damage response > photoreactivation > 6-4-type photolyase (UVR3) (3)
